Organism: Rothia terrae. Proteins placed by automatic annotation (unreviewed entries).

Member: UDP-glucose--hexose-1-phosphate uridylyltransferase (EC 2.7.7.12). Genes: galT (IDM49_00775, A0A7H2BDY4)
  alpha-D-galactose 1-phosphate + UDP-alpha-D-glucose = alpha-D-glucose 1-phosphate + UDP-alpha-D-galactose [RHEA:13989]
Member: UDP-glucose 4-epimerase (EC 5.1.3.2). Genes: galE (IDM49_03980, A0A7H2BFJ1)
  UDP-alpha-D-glucose = UDP-alpha-D-galactose [RHEA:22168]

Pathway: galactose metabolism (carbohydrate metabolism) in Rothia terrae.
